Organism: Stieleria varia. Proteins placed by automatic annotation (unreviewed entries).

Sub-pathway: D-fructose 6-phosphate from N-acetylneuraminate
Step 5 of 5: glucosamine-6-phosphate deaminase (EC 3.5.99.6). Genes: nagB_3 (Pla52n_58210, A0A5C6A2A8)
  alpha-D-glucosamine 6-phosphate + H2O = beta-D-fructose 6-phosphate + NH4(+) [RHEA:12172]

Pathway: N-acetylneuraminate degradation (amino-sugar metabolism) in Stieleria varia.
